One subsystem of EMBL GEMs Fervidobacterium gondwanense DSM 13020, a genome-scale metabolic model of Fervidobacterium gondwanense DSM 13020: 10 reactions and 8 genes.
The model file names no subsystems; reactions are grouped by the subsystem or pathway that their identifiers have in BiGG, VMH, KEGG or MetaCyc, so a group may be only a fragment of its pathway.

- ATP + GTP + H2O + Sulfate → Adenosine 5'-phosphosulfate + GDP + Phosphate + Diphosphate in the cytosol. Sulfate adenyltransferase (EC 2.7.7.4), encoded by tuf [WP_072760485_1].
- Adenosine 5'-phosphosulfate + ATP → ADP + H+ + 3'-Phosphoadenylyl sulfate in the cytosol. Adenylyl-sulfate kinase (EC 2.7.1.25), encoded by QO060_RS09815 [WP_072757270_1].
- 3'-Phosphoadenylyl sulfate + Reduced thioredoxin → 2 H+ + Adenosine 3',5'-bisphosphate + Sulfite + Oxidized thioredoxin in the cytosol. Phosphoadenylyl-sulfate reductase (thioredoxin) (EC 1.8.4.8), encoded by QO060_RS06100 [WP_072760336_1].
- H2O + Adenosine 3',5'-bisphosphate → AMP + Phosphate in the cytosol. 3',5'-bisphosphate nucleotidase (EC 3.1.3.7), no gene assigned.
- Glutaredoxin (reduced) + 3'-Phosphoadenylyl sulfate → Glutaredoxin (oxidized) + 2 H+ + Adenosine 3',5'-bisphosphate + Sulfite in the cytosol. Phosphoadenylyl-sulfate reductase (glutaredoxin) (EC 1.8.4.8), encoded by QO060_RS05000 [WP_072758979_1].
- Acetyl-CoA + L-Serine ⇌ O-Acetyl-L-serine + Coenzyme A in the cytosol. Serine O-acetyltransferase (EC 2.3.1.30), encoded by WP_072759899.1 or QO060_RS02750 [WP_072760520_1].
- O-Acetyl-L-serine + Hydrogen sulfide → Acetate + L-Cysteine + H+ in the cytosol. Cysteine synthase (EC 2.5.1.65), encoded by QO060_RS07970 [WP_072759804_1].
- 2-Oxoglutarate + L-Cysteine ⇌ L-Glutamate + Mercaptopyruvate in the cytosol. Cysteine transaminase (EC 2.6.1.3), no gene assigned.
- O-Acetyl-L-serine + Thiosulfate → Acetate + S-Sulfo-L-cysteine in the cytosol. O-acetyl-L-serine sulfhydrylase (EC 2.5.1.47), encoded by fliI [WP_084634433_1].
- 2 Reduced glutathione + S-Sulfo-L-cysteine → L-Cysteine + Oxidized glutathione + H+ + Sulfite in the cytosol. S-sulfo-L-cysteine sulfite lyase, no gene assigned.

Genes: QO060_RS09815, QO060_RS07970, QO060_RS06100, QO060_RS05000, tuf, WP_072759899.1, QO060_RS02750, fliI

Subsystem: Cysteine Metabolism